# Glycerophospholipid metabolism - Acinetobacter defluvii
KEGG pathway adv00564
Organism: Acinetobacter defluvii (Prokaryotes > Bacteria > other Gammaproteobacteria > Acinetobacter)
Genes are placed on KEGG's reference pathway by orthology. The organism may not use every step.
Class: Metabolism > Lipid metabolism

Phosphatidylethanolamine (PE) biosynthesis, PA => PS => PE (module M00093, complete in this genome)
1. Phosphatidate => CDP-diacylglycerol. CTP + Phosphatidate <=> Diphosphate + CDP-diacylglycerol (R01799, EC 2.7.7.41). Catalysed by phosphatidate cytidylyltransferase: DJ533_08505, DJ533_10895.
2. CDP-diacylglycerol => Phosphatidylserine. CDP-diacylglycerol + L-Serine <=> CMP + Phosphatidylserine (R01800, EC 2.7.8.8). Catalysed by CDP-diacylglycerol---serine O-phosphatidyltransferase: pssA (DJ533_05285).
3. Phosphatidylserine => Phosphatidylethanolamine. Phosphatidylserine <=> Phosphatidylethanolamine + CO2 (R02055, EC 4.1.1.65). Catalysed by phosphatidylserine decarboxylase: psd (DJ533_17970).

Further reactions
  1,2-Diacyl-sn-glycerol => Phosphatidate. ATP + 1,2-Diacyl-sn-glycerol <=> ADP + Phosphatidate (R02240, EC 2.7.1.107). Catalysed by diacylglycerol kinase (ATP): DJ533_07180.
  Phosphatidylcholine => Choline phosphate + 1,2-Diacyl-sn-glycerol. Phosphatidylcholine + H2O <=> 1,2-Diacyl-sn-glycerol + Choline phosphate (R01312, EC 3.1.4.3). Catalysed by phospholipase C: DJ533_18200.
  Phosphatidylcholine => 1-Acyl-sn-glycero-3-phosphocholine. Phosphatidylcholine + H2O <=> 1-Acyl-sn-glycero-3-phosphocholine + Fatty acid (R01315, EC 3.1.1.4). Catalysed by phospholipase A1/A2: DJ533_11255.
  Phosphatidylcholine => 2-Acyl-sn-glycero-3-phosphocholine. Phosphatidylcholine + H2O <=> 2-Acyl-sn-glycero-3-phosphocholine + Fatty acid (R01316, EC 3.1.1.32). Catalysed by phospholipase A1/A2: DJ533_11255.
  sn-Glycero-3-phosphocholine => sn-Glycerol 3-phosphate + Choline. sn-Glycero-3-phosphocholine + H2O <=> Choline + sn-Glycerol 3-phosphate (R01030, EC 3.1.4.46). Catalysed by glycerophosphoryl diester phosphodiesterase: DJ533_06200, DJ533_07185.
  sn-Glycerol 3-phosphate <=> Glycerone phosphate. sn-Glycerol 3-phosphate + NAD+ <=> Glycerone phosphate + NADH + H+ (R00842, EC 1.1.1.94). Catalysed by glycerol-3-phosphate dehydrogenase (NAD(P)+): DJ533_11785.
  sn-Glycerol 3-phosphate <=> Glycerone phosphate. sn-Glycerol 3-phosphate + NADP+ <=> Glycerone phosphate + NADPH + H+ (R00844, EC 1.1.1.94). Catalysed by glycerol-3-phosphate dehydrogenase (NAD(P)+): DJ533_11785.
  sn-Glycerol 3-phosphate <=> Glycerone phosphate. sn-Glycerol 3-phosphate + FAD <=> Glycerone phosphate + FADH2 (R00848, EC 1.1.5.3). Catalysed by glycerol-3-phosphate dehydrogenase: DJ533_14120.
  sn-Glycerol 3-phosphate => 1-Acyl-sn-glycerol 3-phosphate. sn-Glycerol 3-phosphate + Acyl-CoA <=> 1-Acyl-sn-glycerol 3-phosphate + CoA (R00851, EC 2.3.1.15). Catalysed by glycerol-3-phosphate O-acyltransferase: plsB (DJ533_04865), plsB (DJ533_09015).
  Phosphatidylserine => 2-Acyl-sn-glycero-3-phosphoserine. Phosphatidylserine + H2O <=> 2-Acyl-sn-glycero-3-phosphoserine + Fatty acid (R04034, EC 3.1.1.32). Catalysed by phospholipase A1/A2: DJ533_11255.
  Phosphatidylethanolamine => Ethanolamine phosphate + 1,2-Diacyl-sn-glycerol. Phosphatidylethanolamine + H2O <=> 1,2-Diacyl-sn-glycerol + Ethanolamine phosphate (R02052, EC 3.1.4.3). Catalysed by phospholipase C: DJ533_18200.
  Phosphatidylethanolamine => 1-Acyl-sn-glycero-3-phosphoethanolamine. Phosphatidylethanolamine + H2O <=> 1-Acyl-sn-glycero-3-phosphoethanolamine + Fatty acid (R02053, EC 3.1.1.4). Catalysed by phospholipase A1/A2: DJ533_11255.
  sn-Glycero-3-phosphoethanolamine => Ethanolamine + sn-Glycerol 3-phosphate. sn-Glycero-3-phosphoethanolamine + H2O <=> Ethanolamine + sn-Glycerol 3-phosphate (R01470, EC 3.1.4.46). Catalysed by glycerophosphoryl diester phosphodiesterase: DJ533_06200, DJ533_07185.
  Phosphatidylethanolamine => 2-Acyl-sn-glycero-3-phosphoethanolamine. Phosphatidylethanolamine + H2O <=> 2-Acyl-sn-glycero-3-phosphoethanolamine + Fatty acid (R02054, EC 3.1.1.32). Catalysed by phospholipase A1/A2: DJ533_11255.
  CDP-diacylglycerol => Phosphatidylglycerophosphate. CDP-diacylglycerol + sn-Glycerol 3-phosphate <=> CMP + Phosphatidylglycerophosphate (R01801, EC 2.7.8.5). Catalysed by CDP-diacylglycerol---glycerol-3-phosphate 3-phosphatidyltransferase: pgsA (DJ533_03980).
  Phosphatidylglycerophosphate => Phosphatidylglycerol. Phosphatidylglycerophosphate + H2O <=> Phosphatidylglycerol + Orthophosphate (R02029, EC 3.1.3.27). Catalysed by phosphatidylglycerophosphatase A: DJ533_18040.
  Phosphatidylglycerol => 1,2-Diacyl-sn-glycerol + 1,2-Diacyl-sn-glycerol. Phosphatidylglycerol + H2O <=> 1,2-Diacyl-sn-glycerol + sn-Glycerol 3-phosphate (R02027, EC 3.1.4.3). Catalysed by phospholipase C: DJ533_18200.
  Phosphatidylglycerol => Cardiolipin. Phosphatidylglycerol + Phosphatidylethanolamine <=> Cardiolipin + Ethanolamine (R11062, EC 2.7.8.-). Catalysed by cardiolipin synthase C: DJ533_05735, DJ533_09790.

Modules complete in this genome
  Phosphatidylethanolamine (PE) biosynthesis, PA => PS => PE (M00093)
